Organism: Cardamine hirsuta
Source: MapMan bin assignment (PLAZA 5.0)

Genes assigned to this bin (1):
- CARHR018650

MapMan bin: Protein biosynthesis > mRNA quality control > NMD Nonsense-Mediated Decay > eRF1-eRF3 aberrant mRNA detection complex > GTPase component eRF3
Identifier: 17.3.2.1.2
Parent bin: Protein biosynthesis > mRNA quality control > NMD Nonsense-Mediated Decay > eRF1-eRF3 aberrant mRNA detection complex
